A KEGG organism pathway
Organism: Flavobacterium magnum (Prokaryotes > Bacteria > Bacteroidota > Flavobacterium)
Projected from a reference pathway through KEGG orthologs, so not all of it need apply to this organism.
Only part of this genome's gene assignments is listed here.

Reaction sequence 1
1) UDP-N-acetyl-alpha-D-glucosamine => UDP-N-acetyl-2-amino-2-deoxy-D-glucuronate. UDP-N-acetyl-alpha-D-glucosamine + 2 NAD+ + H2O <=> UDP-N-acetyl-2-amino-2-deoxy-D-glucuronate + 2 NADH + 2 H+ (R00421, EC 1.1.1.136). Catalysed by UDP-N-acetyl-D-glucosamine/UDP-N-acetyl-D-galactosamine dehydrogenase: HYN48_00355.
2) UDP-N-acetyl-2-amino-2-deoxy-D-glucuronate <=> UDP-N-acetyl-D-galactosaminuronic acid (R08706, EC 5.1.3.45). Catalysed by UDP-N-acetylglucosamine/UDP-N-acetyl-alpha-D-glucosaminouronate 4-epimerase: HYN48_00360.
3) From the substrate of step 1: UDP-N-acetyl-alpha-D-glucosamine <=> UDP-N-acetyl-D-galactosamine (R00418, EC 5.1.3.7). Catalysed by UDP-N-acetylglucosamine/UDP-N-acetyl-alpha-D-glucosaminouronate 4-epimerase: HYN48_00360.
4) UDP-N-acetyl-D-galactosamine => UDP-N-acetyl-D-galactosaminuronic acid. UDP-N-acetyl-D-galactosamine + 2 NAD+ + H2O <=> UDP-N-acetyl-D-galactosaminuronic acid + 2 NADH + 2 H+ (R06894, EC 1.1.1.-). Catalysed by UDP-N-acetyl-D-glucosamine/UDP-N-acetyl-D-galactosamine dehydrogenase: HYN48_00355.

Reaction sequence 2 (genes listed for only part of it)
1) D-Glucose 1-phosphate => dTDP-glucose. Reaction R02328.
2) dTDP-glucose => dTDP-4-oxo-6-deoxy-D-glucose. Reaction R06513.
3) dTDP-4-oxo-6-deoxy-D-glucose <=> dTDP-4-dehydro-beta-L-rhamnose (R06514, EC 5.1.3.13). Catalysed by dTDP-4-dehydrorhamnose 3,5-epimerase: rfbC (HYN48_03695).
4) dTDP-4-dehydro-beta-L-rhamnose => dTDP-L-rhamnose. dTDP-L-rhamnose + NADP+ <=> dTDP-4-dehydro-beta-L-rhamnose + NADPH + H+ (R02777, EC 1.1.1.133). Catalysed by dTDP-4-dehydrorhamnose reductase: rfbD (HYN48_03690).

Reaction sequence 3
1) GDP-mannose => GDP-4-dehydro-6-deoxy-D-mannose. GDP-mannose <=> GDP-4-dehydro-6-deoxy-D-mannose + H2O (R00888, EC 4.2.1.47). Catalysed by GDPmannose 4,6-dehydratase: gmd (HYN48_06595).
2) GDP-4-dehydro-6-deoxy-D-mannose => GDP-L-fucose. GDP-L-fucose + NADP+ <=> GDP-4-dehydro-6-deoxy-D-mannose + NADPH + H+ (R05692, EC 1.1.1.271). Catalysed by GDP-L-fucose synthase: HYN48_06580.

Reaction sequence 4 (genes listed for only part of it)
1) UDP-N-acetyl-alpha-D-glucosamine => UDP-2-acetamido-2,6-dideoxy-beta-L-arabino-hexos-4-ulose. UDP-N-acetyl-alpha-D-glucosamine <=> UDP-2-acetamido-2,6-dideoxy-beta-L-arabino-hexos-4-ulose + H2O (R09697, EC 4.2.1.115). Catalysed by UDP-N-acetylglucosamine 4,6-dehydratase: pseB (HYN48_00330).
2) UDP-2-acetamido-2,6-dideoxy-beta-L-arabino-hexos-4-ulose => UDP-4-amino-4,6-dideoxy-N-acetyl-beta-L-altrosamine. Reaction R09825.
3) UDP-4-amino-4,6-dideoxy-N-acetyl-beta-L-altrosamine => UDP-2,4-bis(acetamido)-2,4,6-trideoxy-beta-L-altropyranose. Reaction R09842.
4) UDP-2,4-bis(acetamido)-2,4,6-trideoxy-beta-L-altropyranose => 2,4-Bis(acetamido)-2,4,6-trideoxy-beta-L-altropyranose. UDP-2,4-bis(acetamido)-2,4,6-trideoxy-beta-L-altropyranose + H2O <=> 2,4-Bis(acetamido)-2,4,6-trideoxy-beta-L-altropyranose + UDP (R09834, EC 3.6.1.57). Catalysed by UDP-2,4-diacetamido-2,4,6-trideoxy-beta-L-altropyranose hydrolase: pseG (HYN48_00300).
5) 2,4-Bis(acetamido)-2,4,6-trideoxy-beta-L-altropyranose => Pseudaminic acid. 2,4-Bis(acetamido)-2,4,6-trideoxy-beta-L-altropyranose + Phosphoenolpyruvate + H2O <=> Pseudaminic acid + Orthophosphate (R09841, EC 2.5.1.97). Catalysed by pseudaminic acid synthase: pseI (HYN48_00290).
6) Pseudaminic acid => CMP-pseudaminic acid. Reaction R09843.

Reaction sequence 5 (genes listed for only part of it)
1) D-Glucose 1-phosphate => dTDP-glucose. Reaction R02328.
2) dTDP-glucose => dTDP-4-oxo-6-deoxy-D-glucose. Reaction R06513.
3) dTDP-4-oxo-6-deoxy-D-glucose => dTDP-4-amino-4,6-dideoxy-D-galactose. dTDP-4-amino-4,6-dideoxy-D-galactose + 2-Oxoglutarate <=> dTDP-4-oxo-6-deoxy-D-glucose + L-Glutamate (R04438, EC 2.6.1.59). Catalysed by dTDP-4-amino-4,6-dideoxygalactose transaminase: HYN48_03670.
4) dTDP-4-amino-4,6-dideoxy-D-galactose => dTDP-4-acetamido-4,6-dideoxy-alpha-D-galactose. Acetyl-CoA + dTDP-4-amino-4,6-dideoxy-D-galactose <=> CoA + dTDP-4-acetamido-4,6-dideoxy-alpha-D-galactose (R10142, EC 2.3.1.210). Catalysed by dTDP-4-amino-4,6-dideoxy-D-galactose acyltransferase: HYN48_03680.

Further reactions
UDP-glucose => UDP-glucuronate. UDP-glucose + H2O + 2 NAD+ <=> UDP-glucuronate + 2 NADH + 2 H+ (R00286, EC 1.1.1.22). Catalysed by UDPglucose 6-dehydrogenase: HYN48_00350.
CDP-3,6-dideoxy-D-glucose <=> CDP-3,6-dideoxy-D-mannose (R04266, EC 5.1.3.10). Catalysed by CDP-paratose 2-epimerase: HYN48_06610.
UDP-2-acetamido-2-deoxy-alpha-D-ribo-hex-3-uluronate => UDP-2-acetamido-3-amino-2,3-dideoxy-alpha-D-glucuronate. UDP-2-acetamido-2-deoxy-alpha-D-ribo-hex-3-uluronate + L-Glutamate <=> UDP-2-acetamido-3-amino-2,3-dideoxy-alpha-D-glucuronate + 2-Oxoglutarate (R10141, EC 2.6.1.98). Catalysed by UDP-2-acetamido-2-deoxy-ribo-hexuluronate aminotransferase: HYN48_01640.
3-Deoxy-D-manno-octulosonate => CMP-3-deoxy-D-manno-octulosonate. CTP + 3-Deoxy-D-manno-octulosonate <=> Diphosphate + CMP-3-deoxy-D-manno-octulosonate (R03351, EC 2.7.7.38). Catalysed by 3-deoxy-manno-octulosonate cytidylyltransferase (CMP-KDO synthetase): kdsB (HYN48_12720).
N,N'-Diacetyllegionaminate => CMP-N,N'-diacetyllegionaminate. CTP + N,N'-Diacetyllegionaminate <=> CMP-N,N'-diacetyllegionaminate + Diphosphate (R10182, EC 2.7.7.82). Catalysed by CMP-N,N'-diacetyllegionaminic acid synthase: HYN48_06650.
UDP-N-acetyl-alpha-D-glucosamine <=> UDP-N-acetyl-D-mannosamine (R00420, EC 5.1.3.14). Catalysed by UDP-N-acetylglucosamine 2-epimerase (non-hydrolysing): HYN48_06625.
D-Mannose 1-phosphate <=> GDP-mannose. GTP + D-Mannose 1-phosphate <=> Diphosphate + GDP-mannose (R00885, EC 2.7.7.13). Catalysed by mannose-1-phosphate guanylyltransferase: HYN48_06255.

The pathway described above: O-Antigen nucleotide sugar biosynthesis - Flavobacterium magnum
KEGG pathway fmg00541
Class: Metabolism > Glycan biosynthesis and metabolism

Modules complete in this genome
CMP-KDO biosynthesis, ribulose-5P => CMP-KDO (M00063)
dTDP-L-Rha biosynthesis, Glc-1P => dTDP-L-Rha (M00793)
GDP-L-Fuc biosynthesis, GDP-Man => GDP-L-Fuc (M01016)
UDP-GalNAcA biosynthesis, UDP-GlcNAc => UDP-GalNAcA (M01036)
